One subsystem of AGORA2 Syntrophus aciditrophicus SB, a genome-scale metabolic model of Syntrophus aciditrophicus SB, version 2.01: 6 reactions and 5 genes.

reaction | equation | compartment | EC | gene rule | PMID
N-acetylglutamate synthase | Acetyl-CoA + L-glutamate → N-acetyl-L-glutamate(2-) + CoA + H+ | cytosol | 2.3.1.1 | SYN_RS01880 or SYN_RS07535 | -
Acetylornithine deacetylase, reversible | N(2)-acetyl-L-ornithine + H2O ⇌ Acetate + Ornithine | cytosol | 3.5.1.14, 3.5.1.16 | SYN_RS13865 | -
ornithine carbamoyltransferase | Carbamoyl phosphate + Ornithine ⇌ L-citrulline + H+ + phosphate | cytosol | 2.1.3.3 | SYN_RS06785 | -
N-acetyl-g-glutamyl-phosphate reductase | 2-acetamido-5-oxopentanoate + NADP+ + phosphate ⇌ N-acetyl-L-gamma-glutamyl phosphate(3-) + H+ + NADPH | cytosol | 1.2.1.38 | SYN_RS01635 | -
L-Glutamate 5-Semialdehyde Dehydratase (Spontaneous) | L-Glutamate 5-semialdehyde → 1-Pyrroline-5-carboxylate + H2O + H+ | cytosol | - | - | -
Spermidine Synthase | S-Adenosylmethioninamine + Putrescine → 5-Methylthioadenosine + H+ + Spermidine | cytosol | 2.5.1.16 | - | -

Genes: SYN_RS01880, SYN_RS07535, SYN_RS13865, SYN_RS01635, SYN_RS06785

Subsystem: Urea cycle